Solute transport > carrier-mediated transport > APC superfamily > AAAP family > auxin transporter (AUX/LAX)
Manihot esculenta, MapMan bin assignment (MapMan store resource 540)

Identifier: 24.2.3.4.5
Parent bin: Solute transport > carrier-mediated transport > APC superfamily > AAAP family

Genes assigned to this bin (7):
- LOC110604848 (auxin transporter-like protein 3)
- LOC110613223 (auxin transporter-like protein 5)
- LOC110618580 (auxin transporter-like protein 2)
- LOC110621046 (auxin transporter-like protein 2)
- LOC110623097 (auxin transporter-like protein 2)
- LOC110624696 (auxin transporter-like protein 2)
- manes.11g092900
